Organism: Marchantia polymorpha
Source: MapMan bin assignment (MapMan store resource 538)

Genes assigned to this bin (43):
mapoly0001s0496 mapoly0004s0040 mapoly0004s0289 mapoly0004s0290 mapoly0004s0291 mapoly0004s0292 mapoly0006s0213 mapoly0013s0160 mapoly0013s0195 mapoly0016s0045 mapoly0018s0009 mapoly0022s0184 mapoly0022s0185 mapoly0027s0133 mapoly0027s0134 mapoly0027s0136 mapoly0031s0118 mapoly0034s0039 mapoly0044s0033 mapoly0049s0061 mapoly0050s0082 mapoly0050s0100 mapoly0052s0077 mapoly0052s0081 mapoly0054s0030
mapoly0054s0089 mapoly0063s0008 mapoly0072s0060 mapoly0079s0045 mapoly0085s0038 mapoly0085s0065 mapoly0085s0105 mapoly0095s0031 mapoly0095s0033 mapoly0095s0064 mapoly0099s0055 mapoly0105s0062 mapoly0142s0016 mapoly0142s0019 mapoly0185s0025 mapoly0185s0027 mapoly0204s0004 mapoly0231s0001

MapMan bin: Solute transport > carrier-mediated transport > MFS superfamily > anion transporter (NRT1/PTR)
Identifier: 24.2.2.9
Parent bin: Solute transport > carrier-mediated transport > MFS superfamily
